MapMan bin: RNA biosynthesis > RNA polymerase II-dependent transcription > transcription initiation > TATA box-binding protein (TBP) regulation
Species: Selaginella moellendorffii
Database: MapMan bin assignment (PLAZA 5.0)
Identifier: 15.3.3.6
Parent bin: RNA biosynthesis > RNA polymerase II-dependent transcription > transcription initiation
Child terms with annotated genes: RNA biosynthesis > RNA polymerase II-dependent transcription > transcription initiation > TATA box-binding protein (TBP) regulation > NC2 regulator heterodimer (2); RNA biosynthesis > RNA polymerase II-dependent transcription > transcription initiation > TATA box-binding protein (TBP) regulation > TBP-associated factor (MOT1) (1)

RNA biosynthesis > RNA polymerase II-dependent transcription > transcription initiation > TATA box-binding protein (TBP) regulation > NC2 regulator heterodimer (2):
SMO353G0032 SMO358G0506

RNA biosynthesis > RNA polymerase II-dependent transcription > transcription initiation > TATA box-binding protein (TBP) regulation > TBP-associated factor (MOT1) (1):
- SMO223G0022
